Organism: Elaeis guineensis
Source: MapMan bin assignment (PLAZA 5.0)

3-O-glycosyltransferase (1):
p5.00_sc00240_p0001

Subgroup 2 (2):
p5.00_sc00005_p0191, p5.00_sc00042_p0062

Rhamnosyltransferase (4):
p5.00_sc00111_p0020, p5.00_sc00111_p0026, p5.00_sc00111_p0027, p5.00_sc00232_p0018

MapMan bin: Secondary metabolism > phenolics > flavonoid biosynthesis > flavonol glycosides
Identifier: 9.2.2.7
Parent bin: Secondary metabolism > phenolics > flavonoid biosynthesis
Child terms with annotated genes: Secondary metabolism > phenolics > flavonoid biosynthesis > flavonol glycosides > flavonol 3-O-glycosyltransferase (1); Secondary metabolism > phenolics > flavonoid biosynthesis > flavonol glycosides > flavonol-3-O-rhamnosyltransferase (2); Secondary metabolism > phenolics > flavonoid biosynthesis > flavonol glycosides > flavonol-3-O-glycoside rhamnosyltransferase (4)
